Treponema pallidum subsp. pallidum X-4

Carbohydrate-active enzymes of this genome, by CAZy family (locus or protein name [GenBank protein]).
Taxonomy ID: 161
Lineage: cellular organisms; Bacteria; Pseudomonadati; Spirochaetota; Spirochaetia; Spirochaetales; Treponemataceae; Treponema; Treponema pallidum
Glycoside Hydrolases (GH) in 5 proteins; GlycosylTransferases (GT) in 5 proteins; Carbohydrate-Binding Modules (CBM) in 7 proteins

GH23
  FFV11_00220 [QCU82779.1]
GH23+CBM50+CBM50
  FFV11_03215 [QCU83298.1]
GH57
  FFV11_00805 [QCU82881.1]
  FFV11_01845 [QCU83060.1]
GH63
  FFV11_04770 [QCU83581.1]
GT26
  FFV11_01475 [QCU82995.1]
GT28
  FFV11_02690 (MurG) [QCU83207.1]
GT51
  FFV11_03655 [QCU83374.1]
GT119
  FFV11_02565 (RodA) [QCU83189.1]
  FFV11_02000 (FtsW) [QCU83087.1]
CBM50
  FFV11_01375 [QCU82980.1]
  FFV11_00215 [QCU82778.1]
  FFV11_00850 [QCU82890.1]
  FFV11_03660 [QCU83736.1]
CBM50+CBM50
  FFV11_04440 [QCU83522.1]
  FFV11_02275 [QCU83138.1]